# Solute transport > carrier-mediated transport > DMT superfamily > NST-TPT group > nucleotide sugar transporter (UTR7)

Organism: Oryza sativa ssp. japonica
Source: MapMan bin assignment (PLAZA 5.0)

Genes assigned to this bin (2):
- LOC4329973 (UDP-N-acetylglucosamine transporter UGNT1)
- LOC4340355 (UDP-galactose/UDP-glucose transporter 7)

Identifier: 24.2.1.1.8
Parent bin: Solute transport > carrier-mediated transport > DMT superfamily > NST-TPT group
